A KEGG organism pathway
Organism: Aegicerorhabdus qinzhovensis (Prokaryotes > Bacteria > other Gammaproteobacteria > Aegicerorhabdus)
Derived from the reference map by orthology, which does not show that the pathway is active here.
Only part of this genome's gene assignments is listed here.

Reaction sequence 1 (genes listed for only part of it):
1. Glycine + Lipoylprotein => [Protein]-S8-aminomethyldihydrolipoyllysine + CO2. Reaction R03425.
2. [Protein]-S8-aminomethyldihydrolipoyllysine + Tetrahydrofolate <=> Dihydrolipoylprotein + 5,10-Methylenetetrahydrofolate + Ammonia (R04125, EC 2.1.2.10). Catalysed by glycine cleavage system T protein (aminomethyltransferase): gcvT (WDB71_02300).
3. Dihydrolipoylprotein => Lipoylprotein. Dihydrolipoylprotein + NAD+ <=> Lipoylprotein + NADH + H+ (R03815, EC 1.8.1.4). Catalysed by dihydrolipoyl dehydrogenase: lpdA (WDB71_01840).
4. From the substrate of step 2: Glycine + Tetrahydrofolate => Ammonia + 5,10-Methylenetetrahydrofolate. Glycine + Tetrahydrofolate + NAD+ <=> 5,10-Methylenetetrahydrofolate + Ammonia + CO2 + NADH + H+ (R01221, EC 1.4.1.27). Catalysed by dihydrolipoyl dehydrogenase: lpdA; glycine cleavage system T protein (aminomethyltransferase): gcvT.

Further reactions:
L-Aspartate => 4-Phospho-L-aspartate. ATP + L-Aspartate <=> ADP + 4-Phospho-L-aspartate (R00480, EC 2.7.2.4). Catalysed by bifunctional aspartokinase / homoserine dehydrogenase 1: thrA (WDB71_08055).
L-Aspartate 4-semialdehyde <=> L-Homoserine. L-Homoserine + NAD+ <=> L-Aspartate 4-semialdehyde + NADH + H+ (R01773, EC 1.1.1.3). Catalysed by bifunctional aspartokinase / homoserine dehydrogenase 1: thrA.
L-Aspartate 4-semialdehyde <=> L-Homoserine. L-Homoserine + NADP+ <=> L-Aspartate 4-semialdehyde + NADPH + H+ (R01775, EC 1.1.1.3). Catalysed by bifunctional aspartokinase / homoserine dehydrogenase 1: thrA.
L-Serine => Pyruvate. L-Serine <=> Pyruvate + Ammonia (R00220, EC 4.3.1.19). Catalysed by threonine dehydratase: ilvA (WDB71_08280).
L-Threonine => 2-Oxobutanoate. L-Threonine <=> 2-Oxobutanoate + Ammonia (R00996, EC 4.3.1.19). Catalysed by threonine dehydratase: ilvA.

Name of this pathway: Glycine, serine and threonine metabolism - Aegicerorhabdus qinzhovensis
KEGG pathway aqn00260
Class: Metabolism > Amino acid metabolism

Serine is derived from 3-phospho-D-glycerate, an intermediate of glycolysis, and glycine is derived from serine. Threonine is an essential amino acid, which animals cannot synthesize. In bacteria and plants, threonine is derived from aspartate.
